Organism: Photobacterium lipolyticum. Proteins placed by automatic annotation (unreviewed entries).

Sub-pathway: L-histidine from 5-phospho-alpha-D-ribose 1-diphosphate
Step 1 of 9: ATP phosphoribosyltransferase (EC 2.4.2.17). Genes: hisG (C9I89_01640, A0A2T3N4S6)
  1-(5-phospho-beta-D-ribosyl)-ATP + diphosphate = 5-phospho-alpha-D-ribose 1-diphosphate + ATP [RHEA:18473]
Step 3 of 9: phosphoribosyl-AMP cyclohydrolase (EC 3.5.4.19); phosphoribosyl-ATP diphosphatase (EC 3.6.1.31). Genes: hisI (C9I89_01675, A0A2T3N4T3)
  1-(5-phospho-beta-D-ribosyl)-5'-AMP + H2O = 1-(5-phospho-beta-D-ribosyl)-5-[(5-phospho-beta-D-ribosylamino)methylideneamino]imidazole-4-carboxamide [RHEA:20049]
  1-(5-phospho-beta-D-ribosyl)-ATP + H2O = 1-(5-phospho-beta-D-ribosyl)-5'-AMP + diphosphate + H(+) [RHEA:22828]
Step 4 of 9: 1-(5-phosphoribosyl)-5-[(5-phosphoribosylamino)methylideneamino]imidazole-4-carboxamide isomerase (EC 5.3.1.16). Genes: hisA (C9I89_01665, A0A2T3N4T9)
  1-(5-phospho-beta-D-ribosyl)-5-[(5-phospho-beta-D-ribosylamino)methylideneamino]imidazole-4-carboxamide = 5-[(5-phospho-1-deoxy-D-ribulos-1-ylimino)methylamino]-1-(5-phospho-beta-D-ribosyl)imidazole-4-carboxamide [RHEA:15469]
Step 5 of 9: imidazole glycerol-phosphate synthase (EC 4.3.2.10). Genes: hisF (C9I89_01670, A0A2T3N4P6)
  5-[(5-phospho-1-deoxy-D-ribulos-1-ylimino)methylamino]-1-(5-phospho-beta-D-ribosyl)imidazole-4-carboxamide + L-glutamine = D-erythro-1-(imidazol-4-yl)glycerol 3-phosphate + 5-amino-1-(5-phospho-beta-D-ribosyl)imidazole-4-carboxamide + L-glutamate + H(+) [RHEA:24793]
Step 5 of 9: imidazole glycerol-phosphate synthase (EC 4.3.2.10); glutaminase (EC 3.5.1.2). Genes: hisH (C9I89_01660, A0A2T3N4S1)
  5-[(5-phospho-1-deoxy-D-ribulos-1-ylimino)methylamino]-1-(5-phospho-beta-D-ribosyl)imidazole-4-carboxamide + L-glutamine = D-erythro-1-(imidazol-4-yl)glycerol 3-phosphate + 5-amino-1-(5-phospho-beta-D-ribosyl)imidazole-4-carboxamide + L-glutamate + H(+) [RHEA:24793]
  L-glutamine + H2O = L-glutamate + NH4(+) [RHEA:15889]
Step 6 of 9: imidazoleglycerol-phosphate dehydratase (EC 4.2.1.19); histidinol-phosphatase (EC 3.1.3.15). Genes: hisB (C9I89_01655, A0A2T3N4Q9)
  D-erythro-1-(imidazol-4-yl)glycerol 3-phosphate = 3-(imidazol-4-yl)-2-oxopropyl phosphate + H2O [RHEA:11040]
  L-histidinol phosphate + H2O = L-histidinol + phosphate [RHEA:14465]
Step 7 of 9: histidinol-phosphate transaminase (EC 2.6.1.9). Genes: hisC (C9I89_01650, A0A2T3N511)
  L-histidinol phosphate + 2-oxoglutarate = 3-(imidazol-4-yl)-2-oxopropyl phosphate + L-glutamate [RHEA:23744]
Step 9 of 9: histidinol dehydrogenase (EC 1.1.1.23). Genes: hisD (C9I89_01645, A0A2T3N4V8)
  L-histidinol + 2 NAD(+) + H2O = L-histidine + 2 NADH + 3 H(+) [RHEA:20641]

Pathway: L-histidine biosynthesis (amino-acid biosynthesis) in Photobacterium lipolyticum.
